IMP biosynthesis via de novo pathway in Motacilla alba

Class: Purine metabolism. Proteins placed by automatic annotation (unreviewed entries).

Sub-pathway: 5-amino-1-(5-phospho-D-ribosyl)imidazole from N(2)-formyl-N(1)-(5-phospho-D-ribosyl)glycinamide
Step 2 of 2: phosphoribosylformylglycinamidine cyclo-ligase (EC 6.3.3.1); phosphoribosylamine--glycine ligase (EC 6.3.4.13); phosphoribosylglycinamide formyltransferase 1 (EC 2.1.2.2). Genes: Gart (MOTALB_R04046, A0A7K5BY12)
  2-formamido-N(1)-(5-O-phospho-beta-D-ribosyl)acetamidine + ATP = 5-amino-1-(5-phospho-beta-D-ribosyl)imidazole + ADP + phosphate + H(+) [RHEA:23032]
  5-phospho-beta-D-ribosylamine + glycine + ATP = N(1)-(5-phospho-beta-D-ribosyl)glycinamide + ADP + phosphate + H(+) [RHEA:17453]
  N(1)-(5-phospho-beta-D-ribosyl)glycinamide + (6R)-10-formyltetrahydrofolate = N(2)-formyl-N(1)-(5-phospho-beta-D-ribosyl)glycinamide + (6S)-5,6,7,8-tetrahydrofolate + H(+) [RHEA:15053]

Sub-pathway: 5-amino-1-(5-phospho-D-ribosyl)imidazole-4-carboxamide from 5-amino-1-(5-phospho-D-ribosyl)imidazole-4-carboxylate
Step 2 of 2: adenylosuccinate lyase (EC 4.3.2.2). Genes: Adsl (MOTALB_R13070, A0A7K5C0Q2)
  (2S)-2-[5-amino-1-(5-phospho-beta-D-ribosyl)imidazole-4-carboxamido]succinate = 5-amino-1-(5-phospho-beta-D-ribosyl)imidazole-4-carboxamide + fumarate [RHEA:23920]
  N(6)-(1,2-dicarboxyethyl)-AMP = fumarate + AMP [RHEA:16853]

Sub-pathway: IMP from 5-formamido-1-(5-phospho-D-ribosyl)imidazole-4-carboxamide
Step 1 of 1: IMP cyclohydrolase (EC 3.5.4.10); phosphoribosylaminoimidazolecarboxamide formyltransferase (EC 2.1.2.3). Genes: Atic (MOTALB_R00534, A0A7K5CG36)
  IMP + H2O = 5-formamido-1-(5-phospho-D-ribosyl)imidazole-4-carboxamide [RHEA:18445]
  (6R)-10-formyltetrahydrofolate + 5-amino-1-(5-phospho-beta-D-ribosyl)imidazole-4-carboxamide = 5-formamido-1-(5-phospho-D-ribosyl)imidazole-4-carboxamide + (6S)-5,6,7,8-tetrahydrofolate [RHEA:22192]
  10-formyldihydrofolate + 5-amino-1-(5-phospho-beta-D-ribosyl)imidazole-4-carboxamide = 5-formamido-1-(5-phospho-D-ribosyl)imidazole-4-carboxamide + 7,8-dihydrofolate [RHEA:59144]

Not placed at a step:
Other members. Genes: Airc (MOTALB_R11872, A0A7K5BXZ0)
